7,8-dihydroneopterin triphosphate biosynthesis in Leptothrix ochracea L12

Class: Cofactor biosynthesis. Proteins placed by automatic annotation (unreviewed entries).

Sub-pathway: 7,8-dihydroneopterin triphosphate from GTP
Step 1 of 1: GTP cyclohydrolase I (EC 3.5.4.16). Genes: LepocDRAFT_00000170 (I4Z4Z8)
  GTP + H2O = 7,8-dihydroneopterin 3'-triphosphate + formate + H(+) [RHEA:17473]
